One subsystem of EMBL GEMs Thioclava marina 11 10 0 13, a genome-scale metabolic model of Thioclava marina 11 10 0 13: 5 reactions and 4 genes.
The model file names no subsystems; reactions are grouped by the subsystem or pathway that their identifiers have in BiGG, VMH, KEGG or MetaCyc, so a group may be only a fragment of its pathway.

1. Nicotinate-mononucleotide adenylyltransferase, EC 6.3.5.1
   ATP + Deamino-NAD+ + L-Glutamine + H2O => AMP + L-Glutamate + H+ + NAD+ + Diphosphate  (cytosol)
   Genes: WP_078573393.1

2. Nicotinamide ribonucleotide phosphohydrolase, EC 3.1.3.5
   H2O + NMN => Phosphate + N Ribosylnicotinamide C11H15N2O5  (cytosol)
   Genes: WP_078528565.1 or WP_078573294.1

3. Purine nucleoside phosphorylase, EC 2.4.2.1
   Phosphate + N Ribosylnicotinamide C11H15N2O5 <=> H+ + Nicotinamide + Alpha-D-Ribose 1-phosphate  (cytosol)
   Genes: WP_078573769.1

4. Nicotinate D-ribonucleotide synthase (ATP), EC 2.7.1.173
   ATP + Nicotinate D-ribonucleoside => ADP + H+ + Nicotinate D-ribonucleotide  (cytosol)
   Genes: WP_078528565.1

5. 5'-nucleotidase, EC 3.1.3.5
   H2O + Nicotinate D-ribonucleotide => Phosphate + Nicotinate D-ribonucleoside  (cytosol)
   Genes: WP_078573294.1

Subsystem: NAD Metabolism